Disease: Olmsted Syndrome 2
Species: Mus musculus
Database: Rat Genome Database disease ontology annotations
Description: Mutilating hyperkeratotic skin lesions, primarily on the palms and soles, but also extending onto dorsal surfaces of the hands and feet and distal extremities, caused by heterozygous mutation in the PERP gene on chromosome 6q23. (OMIM)
Identifier: DOID:9008575
Synonyms: mutilating palmoplantar keratoderma with periorificial keratotic plaques 2; OLMS2; PPKM2
Parent terms: is a mutilating palmoplantar keratoderma with periorificial keratotic plaques
Evidence codes: ISO sequence orthology

Genes annotated directly (1):
- Perp (PERP, TP53 apoptosis effector): ISO from ClinVar; ISO from OMIM
